Glycerol degradation via glycerol kinase pathway in Mycobacterium marinum M

Class: Polyol metabolism. Proteins placed by automatic annotation (unreviewed entries).

Sub-pathway: sn-glycerol 3-phosphate from glycerol
Step 1 of 1: glycerol kinase (EC 2.7.1.30). Genes: glpK (MMAR_5208, B2HKB6)
  glycerol + ATP = sn-glycerol 3-phosphate + ADP + H(+) [RHEA:21644]
